A KEGG organism pathway
Organism: Streptomyces avermitilis (Prokaryotes > Bacteria > Actinomycetota > Streptomyces)
The steps and any description are KEGG's general ones. This genome's genes are matched to them by orthology.

## Reactions
- Adipate semialdehyde => Adipate. Adipate semialdehyde + NADP+ + H2O <=> Adipate + NADPH + H+ (R05099, EC 1.2.1.4). Catalysed by NADP-dependent aldehyde dehydrogenase: SAVERM_6389.
- 5-Carboxy-2-pentenoyl-CoA => (3S)-3-Hydroxyadipyl-CoA. 5-Carboxy-2-pentenoyl-CoA + H2O <=> (3S)-3-Hydroxyadipyl-CoA (R06942, EC 4.2.1.17). Catalysed by enoyl-CoA hydratase: echA8 (SAVERM_2786); 3-hydroxyacyl-CoA dehydrogenase / enoyl-CoA hydratase / 3-hydroxybutyryl-CoA epimerase: fadB1 (SAVERM_1680).
- (3S)-3-Hydroxyadipyl-CoA => 3-Oxoadipyl-CoA. (3S)-3-Hydroxyadipyl-CoA + NAD+ <=> 3-Oxoadipyl-CoA + NADH + H+ (R06941, EC 1.1.1.35). Catalysed by 3-hydroxyacyl-CoA dehydrogenase / enoyl-CoA hydratase / 3-hydroxybutyryl-CoA epimerase: fadB1.

This pathway is Caprolactam degradation - Streptomyces avermitilis.
KEGG pathway sma00930
Class: Metabolism > Xenobiotics biodegradation and metabolism
